Pathway: Oxidative phosphorylation - Flavobacterium columnare
KEGG pathway fco00190
Organism: Flavobacterium columnare (Prokaryotes > Bacteria > Bacteroidota > Flavobacterium)
The steps and any description are KEGG's general ones. This genome's genes are matched to them by orthology.
Class: Metabolism > Energy metabolism

## Reactions
* Succinate + Quinone => Fumarate + Hydroquinone. Quinone + Succinate <=> Hydroquinone + Fumarate (R02164, EC 1.3.5.1). Catalysed by succinate dehydrogenase flavoprotein subunit: sdhA (FCOL_09145); succinate dehydrogenase iron-sulfur subunit: FCOL_09150; succinate dehydrogenase cytochrome b subunit: FCOL_09140.
* Ubiquinone + NADH + H+ => Ubiquinol + NAD+. Ubiquinone + NADH + H+ + 4 H+ <=> Ubiquinol + NAD+ + 4 H+ (R11945, EC 7.1.1.2). Catalysed by NADH-quinone oxidoreductase subunit A: FCOL_00075; NADH-quinone oxidoreductase subunit B: FCOL_00080; NADH-quinone oxidoreductase subunit C: FCOL_00085; NADH-quinone oxidoreductase subunit D: FCOL_00090; NADH-quinone oxidoreductase subunit E: FCOL_00095; NADH-quinone oxidoreductase subunit F: FCOL_00100; NADH-quinone oxidoreductase subunit G: FCOL_00105; NADH-quinone oxidoreductase subunit H: FCOL_00110; NADH-quinone oxidoreductase subunit I: FCOL_00120; NADH-quinone oxidoreductase subunit J: FCOL_00125; NADH-quinone oxidoreductase subunit K: FCOL_00130; NADH-quinone oxidoreductase subunit L: FCOL_11925, FCOL_00135; NADH-quinone oxidoreductase subunit M: FCOL_00140; NADH-quinone oxidoreductase subunit N: FCOL_00145.

## Other genes on the map
* FCOL_06105: NADH dehydrogenase [K03885; EC 1.6.5.9]
* FCOL_04605: protoheme IX farnesyltransferase [K02257; EC 2.5.1.141]
* FCOL_04595: cytochrome c oxidase [K02276; EC 7.1.1.9]
* FCOL_04600: cytochrome c oxidase [K02276; EC 7.1.1.9]
* FCOL_00190: cytochrome c oxidase subunit I [K02274; EC 7.1.1.9]
* FCOL_00185: cytochrome c oxidase subunit II [K02275; EC 7.1.1.9]
* FCOL_01190: cytochrome oxidase assembly [K02259; EC 1.17.99.9]
* FCOL_06525: putative bifunctional cbb3-type cytochrome c oxidase subunit I/II [K15862; EC 7.1.1.9]
* FCOL_06520: cytochrome c oxidase, cbb3-type, subunit IV [K00407]
* FCOL_06510: cytochrome cbb3 oxidase subunit CcoP [K00406]
* FCOL_06515: cytochrome c oxidase, cbb3-type, subunit III [K00406]
* FCOL_09385: cytochrome c551/c552 family protein [K08738]
* FCOL_08140: F0F1 ATP synthase subunit alpha [K02111; EC 7.1.2.2, 7.2.2.1]
* FCOL_12865: F0F1 ATP synthase subunit beta [K02112; EC 7.1.2.2, 7.2.2.1]
* FCOL_08135: F0F1 ATP synthase subunit gamma [K02115]
* FCOL_08145: ATP synthase subunit delta [K02113]
* FCOL_12870: ATP synthase epsilon subunit [K02114]
* FCOL_08160: ATP synthase F0, A subunit [K02108]
* FCOL_08150: F0F1 ATP synthase subunit B [K02109]
* FCOL_08155: H+-transporting two-sector ATPase subunit C [K02110]
* FCOL_04110: inorganic pyrophosphatase [K01507; EC 3.6.1.1]
* FCOL_02330: polyphosphate kinase [K00937; EC 2.7.4.1]

## Modules complete in this genome
* Cytochrome c oxidase, cbb3-type (M00156)
* NADH:quinone oxidoreductase, prokaryotes (M00144)
* Cytochrome c oxidase, prokaryotes (M00155)
* F-type ATPase, prokaryotes and chloroplasts (M00157)
